A KEGG organism pathway
Organism: Thiohalobacter sp. COW1 (Prokaryotes > Bacteria > other Gammaproteobacteria > Thiohalobacter)
Derived from the reference map by orthology, which does not show that the pathway is active here.
Only part of this genome's gene assignments is listed here.

Reaction sequence 1
1) Malonyl-[acyl-carrier protein] => Malonyl-[acp] methyl ester. S-Adenosyl-L-methionine + Malonyl-[acyl-carrier protein] <=> S-Adenosyl-L-homocysteine + Malonyl-[acp] methyl ester (R09543, EC 2.1.1.197). Catalysed by malonyl-CoA O-methyltransferase: bioC (TspCOW1_26770).
2) Malonyl-[acp] methyl ester => 3-Ketoglutaryl-[acp] methyl ester. Malonyl-[acp] methyl ester + Malonyl-[acyl-carrier protein] <=> 3-Ketoglutaryl-[acp] methyl ester + CO2 + Acyl-carrier protein (R10115, EC 2.3.1.179, 2.3.1.41). Catalysed by 3-oxoacyl-[acyl-carrier-protein] synthase I: fabB (TspCOW1_30230); 3-oxoacyl-[acyl-carrier-protein] synthase II: fabF1 (TspCOW1_08140).
3) 3-Ketoglutaryl-[acp] methyl ester => 3-Hydroxyglutaryl-[acp] methyl ester. 3-Ketoglutaryl-[acp] methyl ester + NADPH + H+ <=> 3-Hydroxyglutaryl-[acp] methyl ester + NADP+ (R10116, EC 1.1.1.100). Catalysed by 3-oxoacyl-[acyl-carrier protein] reductase: fabG (TspCOW1_08160).
4) 3-Hydroxyglutaryl-[acp] methyl ester => Enoylglutaryl-[acp] methyl ester. 3-Hydroxyglutaryl-[acp] methyl ester <=> Enoylglutaryl-[acp] methyl ester + H2O (R10117, EC 4.2.1.59). Catalysed by 3-hydroxyacyl-[acyl-carrier-protein] dehydratase: fabZ (TspCOW1_05850).
5) Enoylglutaryl-[acp] methyl ester => Glutaryl-[acp] methyl ester. Enoylglutaryl-[acp] methyl ester + NADPH + H+ <=> Glutaryl-[acp] methyl ester + NADP+ (R10118, EC 1.3.1.10). Catalysed by enoyl-[acyl-carrier protein] reductase I: TspCOW1_10540.
6) Glutaryl-[acp] methyl ester => 3-Ketopimeloyl-[acp] methyl ester. Glutaryl-[acp] methyl ester + Malonyl-[acyl-carrier protein] <=> 3-Ketopimeloyl-[acp] methyl ester + CO2 + Acyl-carrier protein (R10119, EC 2.3.1.179, 2.3.1.41). Catalysed by 3-oxoacyl-[acyl-carrier-protein] synthase I: fabB; 3-oxoacyl-[acyl-carrier-protein] synthase II: fabF1.
7) 3-Ketopimeloyl-[acp] methyl ester => 3-Hydroxypimeloyl-[acp] methyl ester. 3-Ketopimeloyl-[acp] methyl ester + NADPH + H+ <=> 3-Hydroxypimeloyl-[acp] methyl ester + NADP+ (R10120, EC 1.1.1.100). Catalysed by 3-oxoacyl-[acyl-carrier protein] reductase: fabG.
8) 3-Hydroxypimeloyl-[acp] methyl ester => Enoylpimeloyl-[acp] methyl ester. 3-Hydroxypimeloyl-[acp] methyl ester <=> Enoylpimeloyl-[acp] methyl ester + H2O (R10121, EC 4.2.1.59). Catalysed by 3-hydroxyacyl-[acyl-carrier-protein] dehydratase: fabZ.
9) Enoylpimeloyl-[acp] methyl ester => Pimeloyl-[acyl-carrier protein] methyl ester. Enoylpimeloyl-[acp] methyl ester + NADPH + H+ <=> Pimeloyl-[acyl-carrier protein] methyl ester + NADP+ (R10122, EC 1.3.1.10). Catalysed by enoyl-[acyl-carrier protein] reductase I: TspCOW1_10540.
10) Pimeloyl-[acyl-carrier protein] methyl ester => Pimeloyl-[acyl-carrier protein]. Pimeloyl-[acyl-carrier protein] methyl ester + H2O <=> Pimeloyl-[acyl-carrier protein] + Methanol (R09725, EC 3.1.1.85). Catalysed by pimeloyl-[acyl-carrier protein] methyl ester esterase: bioH (TspCOW1_26760).

Reaction sequence 2
1) Pimeloyl-[acyl-carrier protein] => 8-Amino-7-oxononanoate. Pimeloyl-[acyl-carrier protein] + L-Alanine <=> 8-Amino-7-oxononanoate + Acyl-carrier protein + CO2 (R10124, EC 2.3.1.47). Catalysed by 8-amino-7-oxononanoate synthase: TspCOW1_13500, bioF (TspCOW1_26750).
2) New starting compound: Pimeloyl-CoA => 8-Amino-7-oxononanoate. Pimeloyl-CoA + L-Alanine <=> 8-Amino-7-oxononanoate + CoA + CO2 (R03210, EC 2.3.1.47). Catalysed by 8-amino-7-oxononanoate synthase: TspCOW1_13500, bioF.
3) 8-Amino-7-oxononanoate => 7,8-Diaminononanoate. S-Adenosyl-L-methionine + 8-Amino-7-oxononanoate <=> S-Adenosyl-4-methylthio-2-oxobutanoate + 7,8-Diaminononanoate (R03231, EC 2.6.1.62). Catalysed by adenosylmethionine---8-amino-7-oxononanoate aminotransferase: bioA (TspCOW1_08540).
4) 7,8-Diaminononanoate => Dethiobiotin. ATP + 7,8-Diaminononanoate + CO2 <=> ADP + Orthophosphate + Dethiobiotin (R03182, EC 6.3.3.3). Catalysed by dethiobiotin synthetase: bioD (TspCOW1_26780).
5) Dethiobiotin => Biotin. Dethiobiotin + Sulfur donor + 2 S-Adenosyl-L-methionine + 2 e- + 2 H+ <=> Biotin + 2 L-Methionine + 2 5'-Deoxyadenosine (R01078, EC 2.8.1.6). Catalysed by biotin synthase: bioB (TspCOW1_26740).

Further reactions
8-Amino-7-(carboxyamino)nonanoate => Dethiobiotin. 8-Amino-7-(carboxyamino)nonanoate + ATP <=> Dethiobiotin + ADP + Orthophosphate (R12934, EC 6.3.3.3). Catalysed by dethiobiotin synthetase: bioD.
Biotin => Biotinyl-5'-AMP. ATP + Biotin <=> Diphosphate + Biotinyl-5'-AMP (R01074, EC 6.3.4.15). Catalysed by BirA family transcriptional regulator, biotin operon repressor / biotin---[acetyl-CoA-carboxylase] ligase: birA (TspCOW1_30660).
Biotinyl-5'-AMP => Holo-[carboxylase]. Biotinyl-5'-AMP + Apo-[carboxylase] <=> AMP + Holo-[carboxylase] (R05145, EC 6.3.4.15). Catalysed by BirA family transcriptional regulator, biotin operon repressor / biotin---[acetyl-CoA-carboxylase] ligase: birA.

Name of this pathway: Biotin metabolism - Thiohalobacter sp. COW1
KEGG pathway thic00780
Class: Metabolism > Metabolism of cofactors and vitamins

Modules complete in this genome
Biotin biosynthesis, pimeloyl-ACP/CoA => biotin (M00123)
Pimeloyl-ACP biosynthesis, BioC-BioH pathway, malonyl-ACP => pimeloyl-ACP (M00572)
